# Protein export - Streptomyces vietnamensis
KEGG pathway svt03060
Organism: Streptomyces vietnamensis (Prokaryotes > Bacteria > Actinomycetota > Streptomyces)
The steps and any description are KEGG's general ones. This genome's genes are matched to them by orthology.
Class: Genetic Information Processing > Folding, sorting and degradation

Genes:
SVTN_22930: preprotein translocase subunit SecY [K03076]
SVTN_22620: preprotein translocase subunit SecE [K03073]
SVTN_09340: preprotein translocase subunit SecG [K03075]
SVTN_06940: preprotein translocase subunit SecD [K03072]
SVTN_06935: preprotein translocase subunit SecF [K03074]
SVTN_06945: preprotein translocase, YajC subunit [K03210]
SVTN_14060: membrane protein [K03217]
SVTN_18975: protein translocase component YidC [K03217]
SVTN_14645: preprotein translocase subunit SecA [K03070; EC 7.4.2.8]
SVTN_27155: signal recognition particle [K03106; EC 3.6.5.4]
SVTN_27125: cell division protein FtsY [K03110]
SVTN_10345: hypothetical protein [K01551; EC 7.3.2.7, 7.3.-.-]
SVTN_07595: preprotein translocase subunit TatA [K03116]
SVTN_24920: preprotein translocase [K03117]
SVTN_07590: membrane protein [K03118]
SVTN_06040: Signal peptidase I [K03100; EC 3.4.21.89]
SVTN_27200: peptidase S26 [K03100; EC 3.4.21.89]
SVTN_27205: signal peptidase I [K03100; EC 3.4.21.89]
SVTN_27210: signal peptidase [K03100; EC 3.4.21.89]
SVTN_27215: signal peptidase [K03100; EC 3.4.21.89]
SVTN_10060: peptidase A8 [K03101; EC 3.4.23.36]
